Acetyl-CoA biosynthesis in Pedobacter rhizosphaerae

Class: Metabolic intermediate biosynthesis. Proteins placed by automatic annotation (unreviewed entries).

Sub-pathway: acetyl-CoA from acetate
Step 1 of 2: acetate kinase (EC 2.7.2.1). Genes: ackA (SAMN04488023_11080, A0A1H9PR90)
  acetate + ATP = acetyl phosphate + ADP [RHEA:11352]
Step 2 of 2: phosphate acetyltransferase (EC 2.3.1.8). Genes: SAMN04488023_11081 (A0A1H9PRN3)
  acetyl-CoA + phosphate = acetyl phosphate + CoA [RHEA:19521]
